A KEGG organism pathway
Organism: Kwoniella mangroviensis (Eukaryotes > Fungi > Basidiomycetes > Tremellomycetes)
Genes are placed on KEGG's reference pathway by orthology. The organism may not use every step.

Reaction sequence 1
1. Sulfate <=> Adenylyl sulfate. ATP + Sulfate <=> Diphosphate + Adenylyl sulfate (R00529, EC 2.7.7.4). Catalysed by sulfate adenylyltransferase: I203_103479 (30165995).
2. Adenylyl sulfate => 3'-Phosphoadenylyl sulfate. ATP + Adenylyl sulfate <=> ADP + 3'-Phosphoadenylyl sulfate (R00509, EC 2.7.1.25). Catalysed by adenylylsulfate kinase: I203_104508 (30160361).
3. 3'-Phosphoadenylyl sulfate => Sulfite. Thioredoxin + 3'-Phosphoadenylyl sulfate <=> Thioredoxin disulfide + Sulfite + Adenosine 3',5'-bisphosphate (R02021, EC 1.8.4.8). Catalysed by phosphoadenosine phosphosulfate reductase: I203_108243 (30164947).
4. Sulfite <=> Hydrogen sulfide. Hydrogen sulfide + 3 NADP+ + 3 H2O <=> Sulfite + 3 NADPH + 3 H+ (R00858, EC 1.8.1.2). Catalysed by sulfite reductase (NADPH) flavoprotein alpha-component: I203_102886 (30163673); sulfite reductase (NADPH) hemoprotein beta-component: I203_103304 (30165823).

Further reactions
  O-Acetyl-L-serine + Hydrogen sulfide => L-Cysteine. O-Acetyl-L-serine + Hydrogen sulfide <=> L-Cysteine + Acetate (R00897, EC 2.5.1.47). Catalysed by cysteine synthase: I203_101207 (30162655), I203_102567 (30163365).
  3'-Phosphoadenylyl sulfate => Adenylyl sulfate. 3'-Phosphoadenylyl sulfate + H2O <=> Adenylyl sulfate + Orthophosphate (R00508, EC 3.1.3.7). Catalysed by 3'(2'), 5'-bisphosphate nucleotidase: I203_104032 (30166148).
  O-Succinyl-L-homoserine + Hydrogen sulfide => Succinate + L-Homocysteine. O-Succinyl-L-homoserine + Hydrogen sulfide <=> L-Homocysteine + Succinate (R01288, EC 2.5.1.48). Catalysed by cystathionine gamma-synthase: I203_101245 (30162694).
  Hydrogen sulfide => S-Sulfanylglutathione. Hydrogen sulfide + Glutathione + Quinone <=> S-Sulfanylglutathione + Hydroquinone (R11929, EC 1.8.5.8). Catalysed by eukaryotic sulfide quinone oxidoreductase: I203_105872 (30161495).
  Thiosulfate => Sulfite. Thiosulfate + Cyanide ion <=> Sulfite + Thiocyanate (R01931, EC 2.8.1.1). Catalysed by thiosulfate/3-mercaptopyruvate sulfurtransferase: I203_105266 (30160898), I203_102086 (30163094).
  L-Homoserine => O-Succinyl-L-homoserine. Succinyl-CoA + L-Homoserine <=> CoA + O-Succinyl-L-homoserine (R01777, EC 2.3.1.46). Catalysed by homoserine O-acetyltransferase/O-succinyltransferase: I203_103724 (30163994).

Name of this pathway: Sulfur metabolism - Kwoniella mangroviensis
KEGG pathway kmg00920
Class: Metabolism > Energy metabolism

Modules complete in this genome
  Assimilatory sulfate reduction, sulfate => H2S (M00176)
